Organism: Setaria italica
Source: MapMan bin assignment (PLAZA 5.0)

Genes assigned to this bin (1):
- Seita.9G029600

MapMan bin: Cellular respiration > oxidative phosphorylation > cytochrome c oxidase complex > accessory assembly components > component COX14
Identifier: 2.4.5.2.2
Parent bin: Cellular respiration > oxidative phosphorylation > cytochrome c oxidase complex > accessory assembly components
